CADASIL pathway
Ictidomys tridecemlineatus, Rat Genome Database Pathway Ontology annotations

CADASIL - cerebral autosomal dominant arteriopathy with subcortical infarcts and leukoencephalopathy - a disease of the small cerebral arteries characterized by subcortical stroke and vascular dementia. It is associated with mutations in the Notch3 gene. More than fifty mutations are clustered within the first EGF repeats and involve the gain or loss of a cysteine.

Identifier: PW:0000346
Parent terms: is a cerebral arterial diseases pathway
Evidence codes: ISO sequence orthology

Genes annotated directly (1):
- Notch3 (notch receptor 3): ISO PMID:9388399
